Glycogen biosynthesis in Polaribacter aquimarinus

Class: Glycan biosynthesis. Proteins placed by automatic annotation (unreviewed entries).

Other members. Genes: glgB (DIS07_14675, A0A2U2J7D4)
